protein > degradation > ubiquitin > ubiquitin
Physcomitrium patens, MapMan bin assignment (MapMan 3, cosmoss V1.6)

Identifier: 29.5.11.1
Parent bin: protein > degradation > ubiquitin

Genes assigned to this bin (59):
- Pp1s113_119V6.1
- Pp1s113_119V6.2
- Pp1s114_22V6.1
- Pp1s115_90V6.1
- Pp1s115_90V6.2
- Pp1s121_41V6.1
- Pp1s127_93V6.1
- Pp1s127_93V6.2
- Pp1s129_28V6.1
- Pp1s129_28V6.2
- Pp1s143_17V6.1
- Pp1s168_102V6.1
- Pp1s168_102V6.2
- Pp1s172_10V6.1
- Pp1s175_73V6.1
- Pp1s175_73V6.2
- Pp1s17_265V6.2
- Pp1s17_269V6.1
- Pp1s17_269V6.2
- Pp1s183_61V6.1
- Pp1s1_786V6.1
- Pp1s201_10V6.1
- Pp1s218_22V6.1
- Pp1s218_22V6.2
- Pp1s218_22V6.3
- Pp1s218_22V6.4
- Pp1s21_163V6.1
- Pp1s21_268V6.1
- Pp1s241_60V6.1
- Pp1s268_35V6.1
- Pp1s26_174V6.1
- Pp1s26_199V6.1
- Pp1s284_11V6.1
- Pp1s286_52V6.1
- Pp1s297_8V6.1
- Pp1s317_15V6.1
- Pp1s32_16V6.1
- Pp1s330_45V6.1
- Pp1s333_9V6.1
- Pp1s34_106V6.1
- Pp1s351_6V6.1
- Pp1s35_286V6.1
- Pp1s376_48V6.1
- Pp1s46_189V6.1
- Pp1s46_189V6.2
- Pp1s46_189V6.3
- Pp1s58_148V6.1
- Pp1s58_148V6.2
- Pp1s58_148V6.3
- Pp1s58_148V6.4
- Pp1s61_57V6.1
- Pp1s70_281V6.1
- Pp1s72_104V6.1
- Pp1s7_57V6.1
- Pp1s81_20V6.1
- Pp1s88_142V6.1
- Pp1s91_219V6.1
- Pp1s91_219V6.2
- Pp1s98_2V6.1
